Gut microbiome atlas model msp_0545: Glyoxylate and dicarboxylate metabolism
Organism: Pseudoflavonifractor sp. An184 (metagenomic species pangenome msp_0545)
8 reactions.
The model file names no subsystems; reactions are grouped by the subsystem or pathway that their identifiers have in BiGG, VMH, KEGG or MetaCyc, so a group may be only a fragment of its pathway.

1. 4-Hydroxy-2-oxoglutarate glyoxylate-lyase, EC 4.1.3.16, 4.1.1.3, 4.1.2.14
   4-Hydroxy-2-oxoglutarate => Pyruvate + Glyoxalate  (cytosol)

2. Glycolate:NADP+ oxidoreductase, EC 1.1.1.79, 1.1.1.26
   NADPH + Glyoxalate + H+ => NADP + Glycolate  (cytosol)

3. (S)-2-Hydroxy-acid:oxygen 2-oxidoreductase, EC 1.1.3.15
   O2 + Glycolate => H2O2 + Glyoxalate  (cytosol)

4. Glycolate:NAD+ oxidoreductase, EC 1.1.1.26, 1.1.1.29
   NADH + Glyoxalate + H+ => NAD + Glycolate  (cytosol)

5. Formate:NAD+ oxidoreductase, EC 1.2.1.2
   NAD + Formate => NADH + CO2  (cytosol)

6. 2-Phosphoglycolate phosphohydrolase, EC 3.1.3.18
   H2O + 2-Phosphoglycolate => Phosphate + H+ + Glycolate  (cytosol)

7. Hydroxypyruvate ketol-isomerase, EC 5.3.1.22
   Hydroxypyruvate <=> Tartronate semialdehyde  (cytosol)

8. L-Glutamate:ferredoxin oxidoreductase (transaminating), EC 1.4.7.1
   2-Oxoglutarate + L-Glutamine + 2 H+ + 2 Reducedferredoxin => 2 L-Glutamate + 2 Oxidizedferredoxin  (cytosol)